Peptidoglycan biosynthesis - Prescottella equi
KEGG pathway req00550
Organism: Prescottella equi (Prokaryotes > Bacteria > Actinomycetota > Prescottella)
The steps and any description are KEGG's general ones. This genome's genes are matched to them by orthology.
Class: Metabolism > Glycan biosynthesis and metabolism

Reactions:
* UDP-N-acetyl-alpha-D-glucosamine => UDP-N-acetyl-3-(1-carboxyvinyl)-D-glucosamine. Phosphoenolpyruvate + UDP-N-acetyl-alpha-D-glucosamine <=> UDP-N-acetyl-3-(1-carboxyvinyl)-D-glucosamine + Orthophosphate (R00660, EC 2.5.1.7). Catalysed by UDP-N-acetylglucosamine 1-carboxyvinyltransferase: murA (REQ_17650).
* UDP-N-acetyl-3-(1-carboxyvinyl)-D-glucosamine => UDP-N-acetylmuramate. UDP-N-acetylmuramate + NAD+ <=> UDP-N-acetyl-3-(1-carboxyvinyl)-D-glucosamine + NADH + H+ (R03191, EC 1.3.1.98). Catalysed by UDP-N-acetylmuramate dehydrogenase: murB (REQ_38030).
* UDP-N-acetylmuramate => UDP-N-acetylmuramoyl-L-alanine. ATP + UDP-N-acetylmuramate + L-Alanine <=> ADP + Orthophosphate + UDP-N-acetylmuramoyl-L-alanine (R03193, EC 6.3.2.8). Catalysed by UDP-N-acetylmuramate--alanine ligase: murC (REQ_27780).
* UDP-N-acetylmuramoyl-L-alanine => UDP-N-acetylmuramoyl-L-alanyl-D-glutamate. ATP + UDP-N-acetylmuramoyl-L-alanine + D-Glutamate <=> ADP + Orthophosphate + UDP-N-acetylmuramoyl-L-alanyl-D-glutamate (R02783, EC 6.3.2.9). Catalysed by UDP-N-acetylmuramoylalanine--D-glutamate ligase: murD (REQ_27810).
* UDP-N-acetylmuramoyl-L-alanyl-gamma-D-glutamyl-L-lysine + D-Alanyl-D-alanine => UDPMurNAc(oyl-L-Ala-D-gamma-Glu-L-Lys-D-Ala-D-Ala). ATP + UDP-N-acetylmuramoyl-L-alanyl-gamma-D-glutamyl-L-lysine + D-Alanyl-D-alanine <=> ADP + Orthophosphate + UDPMurNAc(oyl-L-Ala-D-gamma-Glu-L-Lys-D-Ala-D-Ala) (R04573, EC 6.3.2.10). Catalysed by UDP-N-acetylmuramoyl-tripeptide--D-alanyl-D-alanine ligase: murF (REQ_27830).
* UDPMurNAc(oyl-L-Ala-D-gamma-Glu-L-Lys-D-Ala-D-Ala) + di-trans,poly-cis-Undecaprenyl phosphate => MurAc(oyl-L-Ala-D-gamma-Glu-L-Lys-D-Ala-D-Ala)-diphospho-undecaprenol. UDPMurNAc(oyl-L-Ala-D-gamma-Glu-L-Lys-D-Ala-D-Ala) + di-trans,poly-cis-Undecaprenyl phosphate <=> UMP + MurAc(oyl-L-Ala-D-gamma-Glu-L-Lys-D-Ala-D-Ala)-diphospho-undecaprenol (R05629, EC 2.7.8.13). Catalysed by phospho-N-acetylmuramoyl-pentapeptide-transferase: mraY (REQ_27820).
* MurAc(oyl-L-Ala-D-gamma-Glu-L-Lys-D-Ala-D-Ala)-diphospho-undecaprenol => Undecaprenyl-diphospho-N-acetylmuramoyl-(N-acetylglucosamine)-L-alanyl-gamma-D-glutamyl-L-lysyl-D-alanyl-D-alanine. MurAc(oyl-L-Ala-D-gamma-Glu-L-Lys-D-Ala-D-Ala)-diphospho-undecaprenol + UDP-N-acetyl-alpha-D-glucosamine <=> Undecaprenyl-diphospho-N-acetylmuramoyl-(N-acetylglucosamine)-L-alanyl-gamma-D-glutamyl-L-lysyl-D-alanyl-D-alanine + UDP (R05662, EC 2.4.1.227). Catalysed by UDP-N-acetylglucosamine--N-acetylmuramyl-(pentapeptide) pyrophosphoryl-undecaprenol N-acetylglucosamine transferase: murG (REQ_27790).
* Undecaprenyl-diphospho-N-acetylmuramoyl-(N-acetylglucosamine)-L-alanyl-gamma-D-glutamyl-L-lysyl-D-alanyl-D-alanine => Undecaprenyl-diphospho-N-acetylmuramoyl-(N-acetylglucosamine)-L-alanyl-D-isoglutaminyl-L-lysyl-D-alanyl-D-alanine. ATP + Undecaprenyl-diphospho-N-acetylmuramoyl-(N-acetylglucosamine)-L-alanyl-gamma-D-glutamyl-L-lysyl-D-alanyl-D-alanine + Ammonia <=> ADP + Orthophosphate + Undecaprenyl-diphospho-N-acetylmuramoyl-(N-acetylglucosamine)-L-alanyl-D-isoglutaminyl-L-lysyl-D-alanyl-D-alanine (R05030, EC 6.3.5.13). Catalysed by lipid II isoglutaminyl synthase (glutamine-hydrolysing): REQ_04170; lipid II isoglutaminyl synthase (glutamine-hydrolysing): REQ_04180.
* UDP-N-acetylmuramoyl-L-alanyl-D-glutamate => UDP-N-acetylmuramoyl-L-alanyl-gamma-D-glutamyl-meso-2,6-diaminopimelate. ATP + UDP-N-acetylmuramoyl-L-alanyl-D-glutamate + meso-2,6-Diaminoheptanedioate <=> ADP + Orthophosphate + UDP-N-acetylmuramoyl-L-alanyl-gamma-D-glutamyl-meso-2,6-diaminopimelate (R02788, EC 6.3.2.13). Catalysed by UDP-N-acetylmuramoyl-L-alanyl-D-glutamate--2,6-diaminopimelate ligase: murE (REQ_26450), murE (REQ_27840).
* UDP-N-acetylmuramoyl-L-alanyl-gamma-D-glutamyl-meso-2,6-diaminopimelate + D-Alanyl-D-alanine => UDP-N-acetylmuramoyl-L-alanyl-D-glutamyl-6-carboxy-L-lysyl-D-alanyl-D-alanine. ATP + UDP-N-acetylmuramoyl-L-alanyl-gamma-D-glutamyl-meso-2,6-diaminopimelate + D-Alanyl-D-alanine <=> ADP + Orthophosphate + UDP-N-acetylmuramoyl-L-alanyl-D-glutamyl-6-carboxy-L-lysyl-D-alanyl-D-alanine (R04617, EC 6.3.2.10). Catalysed by UDP-N-acetylmuramoyl-tripeptide--D-alanyl-D-alanine ligase: murF.
* UDP-N-acetylmuramoyl-L-alanyl-D-glutamyl-6-carboxy-L-lysyl-D-alanyl-D-alanine + di-trans,poly-cis-Undecaprenyl phosphate => Undecaprenyl-diphospho-N-acetylmuramoyl-L-alanyl-D-glutamyl-meso-2,6-diaminopimeloyl-D-alanyl-D-alanine. UDP-N-acetylmuramoyl-L-alanyl-D-glutamyl-6-carboxy-L-lysyl-D-alanyl-D-alanine + di-trans,poly-cis-Undecaprenyl phosphate <=> UMP + Undecaprenyl-diphospho-N-acetylmuramoyl-L-alanyl-D-glutamyl-meso-2,6-diaminopimeloyl-D-alanyl-D-alanine (R05630, EC 2.7.8.13). Catalysed by phospho-N-acetylmuramoyl-pentapeptide-transferase: mraY.
* Undecaprenyl-diphospho-N-acetylmuramoyl-L-alanyl-D-glutamyl-meso-2,6-diaminopimeloyl-D-alanyl-D-alanine => Undecaprenyl-diphospho-N-acetylmuramoyl-(N-acetylglucosamine)-L-alanyl-D-glutamyl-meso-2,6-diaminopimeloyl-D-alanyl-D-alanine. Undecaprenyl-diphospho-N-acetylmuramoyl-L-alanyl-D-glutamyl-meso-2,6-diaminopimeloyl-D-alanyl-D-alanine + UDP-N-acetyl-alpha-D-glucosamine <=> Undecaprenyl-diphospho-N-acetylmuramoyl-(N-acetylglucosamine)-L-alanyl-D-glutamyl-meso-2,6-diaminopimeloyl-D-alanyl-D-alanine + UDP (R05032, EC 2.4.1.227). Catalysed by UDP-N-acetylglucosamine--N-acetylmuramyl-(pentapeptide) pyrophosphoryl-undecaprenol N-acetylglucosamine transferase: murG.
* UDP-N-acetyl-3-(1-carboxyvinyl)-D-glucosamine => UDP-N-acetylmuramate. UDP-N-acetylmuramate + NADP+ <=> UDP-N-acetyl-3-(1-carboxyvinyl)-D-glucosamine + NADPH + H+ (R03192, EC 1.3.1.98). Catalysed by UDP-N-acetylmuramate dehydrogenase: murB.
* D-Alanine <=> D-Alanyl-D-alanine. ATP + 2 D-Alanine <=> ADP + Orthophosphate + D-Alanyl-D-alanine (R01150, EC 6.3.2.4). Catalysed by D-alanine-D-alanine ligase: REQ_31280.
* trans,trans-Farnesyl diphosphate => di-trans,poly-cis-Undecaprenyl diphosphate. trans,trans-Farnesyl diphosphate + 8 Isopentenyl diphosphate <=> di-trans,poly-cis-Undecaprenyl diphosphate + 8 Diphosphate (R06447, EC 2.5.1.31). Catalysed by undecaprenyl diphosphate synthase: uppS (REQ_29200).
* di-trans,poly-cis-Undecaprenyl diphosphate => di-trans,poly-cis-Undecaprenyl phosphate. di-trans,poly-cis-Undecaprenyl diphosphate + H2O <=> di-trans,poly-cis-Undecaprenyl phosphate + Orthophosphate (R05627, EC 3.6.1.27). Catalysed by undecaprenyl-diphosphatase: REQ_22930.

Other genes on the map:
* REQ_00260: FtsW/RodA/SpoVE family protein [K03588; EC 2.4.99.28]
* REQ_03530: putative FtsW/RodA/SpoVE family protein [K03588; EC 2.4.99.28]
* ftsW (REQ_27800): cell division protein FtsW [K03588; EC 2.4.99.28]
* ftsI (REQ_27850): penicillin-binding protein FtsI [K03587; EC 3.4.16.4]
* REQ_00250: penicillin-binding protein [K05364]
* REQ_34350: putative D-alanyl-D-alanine carboxypeptidase [K07258; EC 3.4.16.4]
* REQ_45210: putative D-alanyl-D-alanine carboxypeptidase [K07258; EC 3.4.16.4]
* REQ_05780: putative D-alanyl-D-alanine carboxypeptidase [K07259; EC 3.4.16.4, 3.4.21.-]
